Inositol phosphate metabolism in Paraburkholderia fungorum
Subsystem of Paraburkholderia_fungorum_MAG_04__testmultiplegenomes_RAST_fbamodel_SEED_model (TheMEMOLab/SalmonMicrobialGenomeAtlas_SMGA), a genome-scale metabolic model of Paraburkholderia fungorum. It holds 5 reactions and 4 genes.
The model file names no subsystems; reactions are grouped by the subsystem or pathway that their identifiers have in BiGG, VMH, KEGG or MetaCyc, so a group may be only a fragment of its pathway.

1. 1D myo Inositol 1 phosphate phosphohydrolase (rxn00881_c0), EC 3.1.3.25
   H2O + Inositol 1-phosphate -> Phosphate + L-Inositol  (cytosol_0)
   Genes: Paraburkholderia_fungorum_MAG_04__testmultiplegenomes.RAST.CDS.2008

2. ATP:5-dehydro-2-deoxy-D-gluconate 6-phosphotransferase (rxn03023_c0), EC 2.7.1.92
   ATP + 5-Dehydro-2-deoxy-D-gluconate -> ADP + H+ + DKHP  (cytosol_0)
   Genes: Paraburkholderia_fungorum_MAG_04__testmultiplegenomes.RAST.CDS.189

3. 5 Deoxy glucuranate isomerase (rxn12146_c0), EC 5.3.1.-
   5-Deoxy glucuronic acid <-> DKH  (cytosol_0)
   Genes: Paraburkholderia_fungorum_MAG_04__testmultiplegenomes.RAST.CDS.192

4. 1D myo Inositol 4 phosphate phosphohydrolase (rxn00882_c0), EC 3.1.3.25
   H2O + Inositol 4-phosphate -> Phosphate + L-Inositol  (cytosol_0)
   Genes: Paraburkholderia_fungorum_MAG_04__testmultiplegenomes.RAST.CDS.2008

5. 2,4,6/3,5-Pentahydroxycyclohexanone hydro-lyase (rxn02007_c0), EC 4.2.1.44
   2-Inosose -> H2O + DKDI  (cytosol_0)
   Genes: Paraburkholderia_fungorum_MAG_04__testmultiplegenomes.RAST.CDS.191

Genes: Paraburkholderia_fungorum_MAG_04__testmultiplegenomes.RAST.CDS.2008, Paraburkholderia_fungorum_MAG_04__testmultiplegenomes.RAST.CDS.189, Paraburkholderia_fungorum_MAG_04__testmultiplegenomes.RAST.CDS.192, Paraburkholderia_fungorum_MAG_04__testmultiplegenomes.RAST.CDS.191